Organism: Photobacterium proteolyticum. Proteins placed by automatic annotation (unreviewed entries).

Sub-pathway: sulfite from sulfate
Step 1 of 3: sulfate adenylyltransferase (EC 2.7.7.4). Genes: cysN (BIT28_16585, A0A1Q9G7S2), cysD (BIT28_16580, A0A1Q9G7T7), cysD (BIT28_18955, A0A1Q9GN56), cysN (BIT28_18975, A0A1Q9GN63)
  sulfate + ATP + H(+) = adenosine 5'-phosphosulfate + diphosphate [RHEA:18133]
Step 2 of 3: adenylyl-sulfate kinase (EC 2.7.1.25). Genes: cysC (BIT28_16595, A0A1Q9G7S6), cysC (BIT28_18965, A0A1Q9GN73)
  adenosine 5'-phosphosulfate + ATP = 3'-phosphoadenylyl sulfate + ADP + H(+) [RHEA:24152]
Step 3 of 3: phosphoadenylyl-sulfate reductase (thioredoxin) (EC 1.8.4.8). Genes: cysH (BIT28_16535, A0A1Q9G7R3)
  [thioredoxin]-disulfide + sulfite + adenosine 3',5'-bisphosphate + 2 H(+) = [thioredoxin]-dithiol + 3'-phosphoadenylyl sulfate [RHEA:11724]

Sub-pathway: hydrogen sulfide from sulfite (NADPH route)
Step 1 of 1: assimilatory sulfite reductase (NADPH) (EC 1.8.1.2). Genes: cysJ (BIT28_16525, A0A1Q9G7N7), cysI (BIT28_16530, A0A1Q9G7S5)
  hydrogen sulfide + 3 NADP(+) + 3 H2O = sulfite + 3 NADPH + 4 H(+) [RHEA:13801]

Pathway: hydrogen sulfide biosynthesis (sulfur metabolism) in Photobacterium proteolyticum.
